Organism: Carica papaya
Source: MapMan bin assignment (PLAZA 5.0)

Genes assigned to this bin (1):
- Cpa.g.sc18.165

MapMan bin: Chromatin organisation > post-translational histone modification > histone deacetylation > HD1 histone deacetylase family > class-I histone deacetylase activities > SNL-HDA19 histone deacetylase complex > associated component SAP18
Identifier: 12.3.2.1.1.2.3
Parent bin: Chromatin organisation > post-translational histone modification > histone deacetylation > HD1 histone deacetylase family > class-I histone deacetylase activities > SNL-HDA19 histone deacetylase complex
